Organism: Oryza brachyantha
Source: MapMan bin assignment (PLAZA 5.0)

Genes assigned to this bin (1):
- OB08G17270

MapMan bin: Nucleotide metabolism > pyrimidines > de novo biosynthesis > aspartate transcarbamoylase
Identifier: 6.2.1.2
Parent bin: Nucleotide metabolism > pyrimidines > de novo biosynthesis
